UMP biosynthesis via de novo pathway in Mycolicibacterium sarraceniae

Class: Pyrimidine metabolism. Proteins placed by automatic annotation (unreviewed entries).

Sub-pathway: (S)-dihydroorotate from bicarbonate
Step 1 of 3: carbamoyl-phosphate synthase (glutamine-hydrolyzing) (EC 6.3.5.5); glutaminase (EC 3.5.1.2). Genes: carA (MSAR_44830, A0A7I7SWH9)
  hydrogencarbonate + L-glutamine + 2 ATP + H2O = carbamoyl phosphate + L-glutamate + 2 ADP + phosphate + 2 H(+) [RHEA:18633]
  L-glutamine + H2O = L-glutamate + NH4(+) [RHEA:15889]
Step 1 of 3: carbamoyl-phosphate synthase (glutamine-hydrolyzing) (EC 6.3.5.5); carbamoyl-phosphate synthase (ammonia) (EC 6.3.4.16). Genes: carB (MSAR_44820, A0A7I7SZX1)
  hydrogencarbonate + L-glutamine + 2 ATP + H2O = carbamoyl phosphate + L-glutamate + 2 ADP + phosphate + 2 H(+) [RHEA:18633]
  hydrogencarbonate + NH4(+) + 2 ATP = carbamoyl phosphate + 2 ADP + phosphate + 2 H(+) [RHEA:18029]
Step 2 of 3: aspartate carbamoyltransferase (EC 2.1.3.2). Genes: pyrB (MSAR_44860, A0A7I7SXL1)
  carbamoyl phosphate + L-aspartate = N-carbamoyl-L-aspartate + phosphate + H(+) [RHEA:20013]
Step 3 of 3: dihydroorotase (EC 3.5.2.3). Genes: pyrC (MSAR_44850, A0A7I7SYT5)
  (S)-dihydroorotate + H2O = N-carbamoyl-L-aspartate + H(+) [RHEA:24296]

Sub-pathway: orotate from (S)-dihydroorotate (quinone route)
Step 1 of 1: dihydroorotate dehydrogenase (quinone) (EC 1.3.5.2). Genes: pyrD (MSAR_37240, A0A7I7SUV9)
  (S)-dihydroorotate + a quinone = orotate + a quinol [RHEA:30187]

Sub-pathway: UMP from orotate
Step 1 of 2: orotate phosphoribosyltransferase (EC 2.4.2.10). Genes: pyrE (MSAR_21230, A0A7I7SPS5)
  orotidine 5'-phosphate + diphosphate = orotate + 5-phospho-alpha-D-ribose 1-diphosphate [RHEA:10380]
Step 2 of 2: orotidine-5'-phosphate decarboxylase (EC 4.1.1.23). Genes: pyrF (MSAR_44810, A0A7I7SZE0)
  orotidine 5'-phosphate + H(+) = UMP + CO2 [RHEA:11596]
